Nucleotide salvage pathway in Bacteroides uniformis ERR2221261
Subsystem of AGORA2 Bacteroides uniformis ERR2221261, a genome-scale metabolic model of Bacteroides uniformis ERR2221261, version 2.01. It holds 3 reactions and 2 genes.

1. Adenine Phosphoribosyltransferase (ADPT), EC 2.4.2.7, 2.4.2.8
   Adenine + 5-Phospho-alpha-D-ribose 1-diphosphate → AMP + Diphosphate  (cytosol)
   Genes: ERR2221261.contigs.RAST.CDS.3629

2. Guanine Phosphoribosyltransferase (GUAPRT), EC 2.4.2.22, 2.4.2.7, 2.4.2.8
   Guanine + 5-Phospho-alpha-D-ribose 1-diphosphate → GMP + Diphosphate  (cytosol)
   Genes: ERR2221261.contigs.RAST.CDS.962

3. Hypoxanthine Phosphoribosyltransferase (Hypoxanthine) (HXPRT), EC 2.4.2.8
   Hypoxanthine + 5-Phospho-alpha-D-ribose 1-diphosphate → IMP + Diphosphate  (cytosol)
   Genes: ERR2221261.contigs.RAST.CDS.962

Genes: ERR2221261.contigs.RAST.CDS.3629, ERR2221261.contigs.RAST.CDS.962